SUMOylation

Organism: Danio rerio
Source: Reactome R-DRE-2990846; GO: protein sumoylation (GO:0016925)

Inferred computationally, by protein orthology, from the curated human pathway; names of forms and residue numbers follow that pathway's proteins.

Part of: Post-translational protein modification
Contains the pathways:
- SUMO E3 ligases SUMOylate target proteins
- Processing and activation of SUMO

References, PMID: 20462400, 17768054, 21102611, 19923268, 23514139, 20674646

Participating genes (sub-pathways included) (136): A0A0R4IVZ9, A0A1D5NS95, A0A1D5NSS2, A0A1L1QZL6, A0A8M9PST5, A0A8N7T6W3, E7F4T8, E7F9B8, F1QXE3, F1R4V8, F8W2D9, X1WBY3, aaas, ar, bmi1a, btr04, casp8ap2, cbx2, cbx7a, cbx8a, cetn2, cetn4, ctbp1, ddx17, ddx5, dnmt3bb.1, e4f1, esr1, foxl2a, hdac1, hdac4, hic1, hipk2, hnrpkl, ikbkg, ing2, mbd1b, mdm2, mitfa, mrtfab, mta1, ncoa1, ndc1, ndnl2, nfkb2, nfkbiab, nop58, npm1a, nr1h3, nr1h4, nr1i2, nr3c1, nr3c2, nr5a1a, nr5a1b, nr5a2, nr5a5, nrip1a, nsmce1, nsmce2, nsmce4a, nup107, nup133, nup153, nup155, nup160, nup188, nup210, nup35, nup37, nup42, nup43, nup50, nup62l, nup85, nup88, nup93, nup98, parp1, pcna, pgr, phc2a, phc2b, pias4a, pparab, rad21b, rae1, rangap1a, raraa, rnf168, rnf2, roraa, rpa1, rwdd2b, rxraa, sae1, safb, satb1a, sec13, seh1l, senp2, senp5, si:ch1073-159d7.2, si:ch211-155e24.3, si:ch73-299h12.6, si:dkey-119f1.1, si:dkey-182i3.10, si:dkeyp-2e4.2, smc1a, smc3, sp100.1, sp100.3, sp3a, stag1a, stag2b, sumo1, sumo2b, tfap2c, thrb, top1a, top2a, top2b, tprb, trim108, trim109, trim13, trim47, uba2, ube2ib, vdra, vhl, xpc, xrcc4, zgc:101562, znf692, znfl2a